# Col15a1
Organism: Rattus norvegicus (translated from human by orthology)
Evidence: text mining, prediction, high-throughput screens or automatic expansion of pathway diagrams; not curated as such by hand
Identifier: A0A0G2JV12

Text-mined or predicted regulation:
Transcription factors without a cited paper, each regulates transcription of Col15a1: A0A0G2K331, Atf7, E2f5, Ehf, Ikzf1, Meis2, Q6MG87, Zeb2 [ReMap, DoRothEA confidence D]; A0A8I5ZMQ8, Egr1, Esr1, Ets1, Fos, Foxa1, Gata3, Mitf, Spi1, Tal1, Tfap2c [PAZAR, DoRothEA confidence D]; A6IHU9 [HOCOMOCO, PAZAR, DoRothEA confidence C]